Organism: Acer truncatum
Source: MapMan bin assignment (PLAZA 5.0)

Genes assigned to this bin (1):
- Atru.chr1.3251

MapMan bin: Vesicle trafficking > Golgi-ER retrograde trafficking > Coat protein I (COPI) coatomer machinery > coat protein complex > subunit beta2
Identifier: 22.2.1.1.2
Parent bin: Vesicle trafficking > Golgi-ER retrograde trafficking > Coat protein I (COPI) coatomer machinery > coat protein complex
